L-alanine degradation via transaminase pathway in Absidia glauca

Class: Amino-acid degradation. Proteins placed by automatic annotation (unreviewed entries).

Other members. Genes: ABSGL_10809.1 scaffold 12033 (A0A163K7E6), ABSGL_07371.1 scaffold 8789 (A0A168P216), ABSGL_09096.1 scaffold 10677 (A0A168Q074)
